One subsystem of EMBL GEMs Novibacillus thermophilus SG 1, a genome-scale metabolic model of Novibacillus thermophilus SG 1: 95 reactions and 86 genes.
The model file names no subsystems; reactions are grouped by the subsystem or pathway that their identifiers have in BiGG, VMH, KEGG or MetaCyc, so a group may be only a fragment of its pathway.

1. 4-Hydroxy-L-threonine kinase, EC 2.7.1
   4-Hydroxy-L-threonine + ATP -> ADP + H+ + O-Phospho-4-hydroxy-L-threonine  (cytosol)

2. O-Phospho-4-hydroxy-L-threonine:2-oxoglutarate aminotransferase, EC 2.6.1.52
   L-Glutamate + 2-Oxo-3-hydroxy-4-phosphobutanoate <-> 2-Oxoglutarate + O-Phospho-4-hydroxy-L-threonine  (cytosol)

3. 4-aminobenzoate synthase, EC 4.1.3.38
   4-amino-4-deoxychorismate -> 4-Aminobenzoate + H+ + Pyruvate  (cytosol)
   Genes: WP_077720484.1

4. Dihydropteroate synthase, EC 2.5.1.15
   4-Aminobenzoate + 6-hydroxymethyl-dihydropterin pyrophosphate -> Dihydropteroate + Diphosphate  (cytosol)
   Genes: WP_077721176.1

5. Dihydrofolate synthase, EC 6.3.2.17
   ATP + Dihydropteroate + L-Glutamate -> ADP + 7,8-Dihydrofolate + H+ + Phosphate  (cytosol)
   Genes: WP_077718995.1 or WP_077720067.1

6. Dihydrofolate reductase, EC 1.5.1.3
   7,8-Dihydrofolate + H+ + NADPH <-> NADP+ + 5,6,7,8-Tetrahydrofolate  (cytosol)
   Genes: WP_077718456.1

7. 1-deoxy-D-xylulose 5-phosphate synthase, EC 2.2.1.7
   Glyceraldehyde 3-phosphate + H+ + Pyruvate -> CO2 + 1-deoxy-D-xylulose 5-phosphate  (cytosol)
   Genes: WP_077720456.1

8. 1-deoxy-D-xylulose reductoisomerase, EC 1.1.1.267
   1-deoxy-D-xylulose 5-phosphate + H+ + NADPH -> 2-C-methyl-D-erythritol 4-phosphate + NADP+  (cytosol)
   Genes: WP_077720726.1

9. 2-C-methyl-D-erythritol 4-phosphate cytidylyltransferase, EC 2.7.7.60
   2-C-methyl-D-erythritol 4-phosphate + CTP + H+ -> 4-(cytidine 5'-diphospho)-2-C-methyl-D-erythritol + Diphosphate  (cytosol)
   Genes: WP_077721181.1

10. 4-(cytidine 5'-diphospho)-2-C-methyl-D-erythritol kinase, EC 2.7.1.148
   4-(cytidine 5'-diphospho)-2-C-methyl-D-erythritol + ATP -> 2-phospho-4-(cytidine 5'-diphospho)-2-C-methyl-D-erythritol + ADP + H+  (cytosol)
   Genes: WP_077718273.1

11. 2-C-methyl-D-erythritol 2,4-cyclodiphosphate synthase, EC 4.6.1.12
   2-phospho-4-(cytidine 5'-diphospho)-2-C-methyl-D-erythritol -> 2-C-methyl-D-erythritol 2,4-cyclodiphosphate + CMP  (cytosol)
   Genes: WP_077721180.1

12. 2C-methyl-D-erythritol 2,4 cyclodiphosphate dehydratase
   2-C-methyl-D-erythritol 2,4-cyclodiphosphate + NADH -> 1-hydroxy-2-methyl-2-(E)-butenyl 4-diphosphate + H2O + NAD+  (cytosol)
   Genes: WP_077721225.1

13. 1-hydroxy-2-methyl-2-(E)-butenyl 4-diphosphate reductase (dmpp), EC 1.17.1.2
   H+ + 1-hydroxy-2-methyl-2-(E)-butenyl 4-diphosphate + NADH -> Dimethylallyl diphosphate + H2O + NAD+  (cytosol)
   Genes: WP_077719679.1 or WP_077720513.1

14. Dimethylallyltranstransferase, EC 2.5.1.1
   Dimethylallyl diphosphate + Isopentenyl diphosphate -> Geranyl diphosphate + Diphosphate  (cytosol)
   Genes: WP_077721398.1

15. Geranyltranstransferase, EC 2.5.1.10
   Geranyl diphosphate + Isopentenyl diphosphate -> Farnesyl diphosphate + Diphosphate  (cytosol)
   Genes: WP_077721398.1

16. Octaprenyl pyrophosphate synthase, EC 2.5.1.90
   Farnesyl diphosphate + 5 Isopentenyl diphosphate -> All-trans-Octaprenyl diphosphate + 5 Diphosphate  (cytosol)

17. 1,4-dihydroxy-2-naphthoate octaprenyltransferase
   1,4-Dihydroxy-2-naphthoate + All-trans-Octaprenyl diphosphate -> 2-Demethylmenaquinone 8 + CO2 + H+ + Diphosphate  (cytosol)

18. 1-hydroxy-2-methyl-2-(E)-butenyl 4-diphosphate reductase (ipdp), EC 1.17.1.2
   H+ + 1-hydroxy-2-methyl-2-(E)-butenyl 4-diphosphate + NADH -> H2O + Isopentenyl diphosphate + NAD+  (cytosol)
   Genes: WP_077719679.1 or WP_077720513.1

19. Thiazole phosphate synthesis
   ATP + Dehydroglycine + 1-deoxy-D-xylulose 5-phosphate + H+ + IscS with bound sulfur + NADPH -> 4-Methyl-5-(2-phosphoethyl)-thiazole + AMP + CO2 + 2 H2O + IscS sulfur acceptor protein + NADP+ + Diphosphate  (cytosol)
   Genes: (WP_077718527.1 and WP_077719063.1 and WP_077721119.1 and WP_077721120.1) or (WP_077718527.1 and WP_077719322.1 and WP_077721119.1 and WP_077721120.1)

20. Thiamine-phosphate diphosphorylase, EC 2.5.1.3
   2-Methyl-4-amino-5-hydroxymethylpyrimidine diphosphate + 4-Methyl-5-(2-phosphoethyl)-thiazole + H+ -> Diphosphate + Thiamin monophosphate  (cytosol)
   Genes: WP_077720653.1 or WP_077721119.1

21. Thiamine-phosphate kinase, EC 2.7.4.16
   ATP + Thiamin monophosphate -> ADP + Thiamine diphosphate  (cytosol)

22. Thiamin pyrophosphatase, EC 3.6.1.15
   H2O + Thiamine diphosphate -> H+ + Phosphate + Thiamin monophosphate  (cytosol)
   Genes: WP_077720065.1

23. Acidphosphatase, EC 3.1.3.2
   2 H2O + Thiamine diphosphate -> H+ + 2 Phosphate + Thiamin  (cytosol)

24. ISC Cysteine desulfuration
   L-Cysteine + IscS sulfur acceptor protein -> L-Alanine + IscS with bound sulfur  (cytosol)
   Genes: WP_077719063.1 or WP_077719322.1

25. Alanine transaminase
   L-Alanine + Pyridoxal 5'-phosphate -> Pyridoxamine 5'-phosphate + Pyruvate  (cytosol)

26. Pyridoxamine 5'-phosphate oxidase, EC 1.4.3.5
   H2O + O2 + Pyridoxamine 5'-phosphate -> Hydrogen peroxide + Ammonium + Pyridoxal 5'-phosphate  (cytosol)
   Genes: WP_077718503.1

27. Pyridoxal 5-phosphate phosphatase, EC 3.1.3.74
   H2O + Pyridoxal 5'-phosphate -> Phosphate + Pyridoxal  (cytosol)
   Genes: WP_077718932.1 or WP_077719815.1 or WP_077721114.1

28. Pyridoxal kinase, EC 2.7.1.35
   ATP + Pyridoxal -> ADP + H+ + Pyridoxal 5'-phosphate  (cytosol)

29. ISC [2Fe-2S] regeneration
   [2Fe-1S] desulfurated iron-sulfur cluster + IscS with bound sulfur + IscU scaffold protein -> 4 H+ + IscS sulfur acceptor protein + IscU with bound [2Fe-2S] cluster  (cytosol)
   Genes: (WP_077719063.1 and WP_077719765.1) or (WP_077719322.1 and WP_077719719.1) or (WP_077719322.1 and WP_077719765.1)

30. ISC [2Fe-2S] Synthesis II
   FADH2 + 2 Fe2+ + 2 IscS with bound sulfur + IscU with bound [2Fe-2S] cluster -> FAD + 6 H+ + 2 IscS sulfur acceptor protein + IscU with two bound [2Fe-2S] clusters  (cytosol)
   Genes: (WP_077719063.1 and WP_077719765.1) or (WP_077719322.1 and WP_077719765.1)

31. ISC [4Fe-4S] Reduction
   FADH2 + 2 H+ + IscU with two bound [2Fe-2S] clusters -> FAD + IscU with bound [4Fe-4S] cluster  (cytosol)
   Genes: WP_077719719.1 or (WP_077719063.1 and WP_077719765.1) or (WP_077719322.1 and WP_077719765.1)

32. ISC [4Fe-4S] Transfer
   4 H+ + IscU with bound [4Fe-4S] cluster -> [4Fe-4S] iron-sulfur cluster + IscU scaffold protein  (cytosol)
   Genes: (WP_077719063.1 and WP_077719765.1) or (WP_077719322.1 and WP_077719765.1) or (WP_077719719.1 and WP_077721313.1)

33. Lipoate synthase
   [4Fe-4S] iron-sulfur cluster + 2 S-Adenosyl-L-methionine + H+ + NAD+ + Octanoate (protein bound) -> [2Fe-2S] iron-sulfur cluster + 2 5'-Deoxyadenosine + 2 Fe2+ + Lipoate (protein bound) + 2 L-Methionine + NADH  (cytosol)
   Genes: WP_077719741.1

34. Biotin synthase
   [2Fe-2S] iron-sulfur cluster + S-Adenosyl-L-methionine + Dethiobiotin -> [2Fe-1S] desulfurated iron-sulfur cluster + Biotin + 5'-Deoxyadenosine + H+ + L-Methionine  (cytosol)

35. Biotin synthase, EC 2.8.1.6
   Dethiobiotin + 2 Sulfur <-> Biotin + Hydrogen sulfide  (cytosol)

36. 5'-deoxyadenosine nuclosidase
   5'-Deoxyadenosine + H2O -> 5'-deoxyribose + Adenine  (cytosol)

37. Ferrochelatase, EC 4.99.1.1
   Fe2+ + Protoporphyrin -> 2 H+ + Protoheme  (cytosol)

38. ISC [2Fe-2S] Transfer
   4 H+ + IscU with bound [2Fe-2S] cluster -> [2Fe-2S] iron-sulfur cluster + IscU scaffold protein  (cytosol)
   Genes: (WP_077719063.1 and WP_077719765.1) or (WP_077719322.1 and WP_077719765.1) or (WP_077719719.1 and WP_077721313.1)

39. MoaD sulfuration (nadh, assumed)
   IscS with bound sulfur + MoaD Protein with bound AMP + NADH -> AMP + IscS sulfur acceptor protein + MoaD Protein with thiocarboxylate + NAD+  (cytosol)

40. Molybdopterin synthase
   Cyclic pyranopterin monophosphate + Cu2+ + 2 MoaD Protein with thiocarboxylate -> 5 H+ + 2 MoaD Protein with carboxylate + Molybdopterin  (cytosol)

41. Molybdopterin synthase sulfurylase
   ATP + H+ + MoaD Protein with carboxylate -> MoaD Protein with bound AMP + Diphosphate  (cytosol)

42. Molybdopterin adenylyltransferase, EC 2.7.7.75
   ATP + H+ + Molybdopterin -> Adenylated molybdopterin + Diphosphate  (cytosol)
   Genes: WP_077720547.1

43. Bis-molybdenum cofactor synthase
   Molybdenum cofactor + Adenylated molybdopterin -> AMP + Bis-molybdenum cofactor + Cu2+  (cytosol)
   Genes: WP_077720548.1

44. Bis-molybdopterin guanine dinucleotide synthase (single GDP)
   Bis-molybdenum cofactor + GTP + H+ -> Bis-molybdopterin mono-guanine dinucleotide + Diphosphate  (cytosol)
   Genes: WP_077720538.1 or WP_077721415.1

45. Bis-molybdopterin guanine dinucleotide synthase
   Bis-molybdopterin mono-guanine dinucleotide + GTP + H+ -> Bis-molybdopterin guanine dinucleotide + Diphosphate  (cytosol)
   Genes: WP_077720538.1 or WP_077721415.1

46. Molybdenum cofactor synthase
   2 H+ + Molybdate + Adenylated molybdopterin -> AMP + Cu2+ + H2O + Molybdenum cofactor  (cytosol)
   Genes: WP_077720548.1

47. S-adenosylmethione:2-demthylmenaquinole methyltransferase (menaquinone 8), EC 2.1.1.163
   2-Demethylmenaquinol 8 + S-Adenosyl-L-methionine -> S-Adenosyl-L-homocysteine + H+ + Menaquinol 8  (cytosol)
   Genes: WP_077719591.1 or WP_077719752.1 or WP_077720561.1

48. Aspartate 1-decarboxylase, EC 4.1.1.15
   L-Aspartate + H+ -> Beta-Alanine + CO2  (cytosol)
   Genes: WP_077720599.1

49. Pantothenate synthase, EC 6.3.2.1
   Beta-Alanine + ATP + (R)-Pantoate -> AMP + H+ + (R)-Pantothenate + Diphosphate  (cytosol)
   Genes: WP_077720598.1

50. Pantothenate kinase, EC 2.7.1.33
   ATP + (R)-Pantothenate -> D-4'-Phosphopantothenate + ADP + H+  (cytosol)
   Genes: WP_077718297.1 or WP_077720396.1

51. Phosphopantothenate-cysteine ligase, EC 6.3.2.5
   D-4'-Phosphopantothenate + CTP + L-Cysteine -> N-((R)-4-Phosphopantothenoyl)-L-cysteine + CMP + H+ + Diphosphate  (cytosol)
   Genes: WP_077719420.1

52. Phosphopantothenoylcysteine decarboxylase, EC 4.1.1.36
   N-((R)-4-Phosphopantothenoyl)-L-cysteine + H+ -> CO2 + Pantetheine 4'-phosphate  (cytosol)
   Genes: WP_077719420.1

53. Pantetheine-phosphate adenylyltransferase, EC 2.7.7.3
   ATP + H+ + Pantetheine 4'-phosphate -> Dephospho-CoA + Diphosphate  (cytosol)
   Genes: WP_077719439.1

54. Dephospho-CoA kinase, EC 2.7.1.24
   ATP + Dephospho-CoA -> ADP + CoA + H+  (cytosol)
   Genes: WP_077718704.1

55. Cyclic pyranopterin monophosphate synthase, EC 4.1.99.18
   GTP + H2O -> Cyclic pyranopterin monophosphate + Diphosphate  (cytosol)
   Genes: WP_077720008.1 and WP_077720546.1

56. Erythrose 4-phosphate dehydrogenase, EC 1.2.1.72
   D-Erythrose 4-phosphate + H2O + NAD+ <-> 4-Phospho-D-erythronate + 2 H+ + NADH  (cytosol)

57. Erythronate 4-phosphate (4per) dehydrogenase, EC 1.1.1.290
   4-Phospho-D-erythronate + NAD+ <-> H+ + NADH + 2-Oxo-3-hydroxy-4-phosphobutanoate  (cytosol)
   Genes: WP_077720500.1

58. Glutathione oxidoreductase, EC 1.8.1.7
   Oxidized glutathione + H+ + NADPH <-> 2 Reduced glutathione + NADP+  (cytosol)

59. GTP cyclohydrolase I, EC 3.5.4.16
   GTP + H2O -> 2-Amino-4-hydroxy-6-(erythro-1,2,3-trihydroxypropyl)dihydropteridine triphosphate + Formate + H+  (cytosol)
   Genes: WP_077720524.1

60. Dihydroneopterin triphosphate pyrophosphatase, EC 3.6.1.67
   2-Amino-4-hydroxy-6-(erythro-1,2,3-trihydroxypropyl)dihydropteridine triphosphate + H2O -> Dihydroneopterin monophosphate + H+ + Diphosphate  (cytosol)
   Genes: WP_077720065.1 or WP_077720666.1 or WP_077720686.1

61. Dihydroneopterin monophosphate dephosphorylase, EC 3.6.1.-
   Dihydroneopterin monophosphate + H2O -> Dihydroneopterin + Phosphate  (cytosol)
   Genes: WP_077720065.1 or WP_077720398.1 or WP_077720666.1 or WP_077720686.1

62. Dihydroneopterin aldolase reversible, EC 4.1.2.25
   Dihydroneopterin <-> 6-hydroxymethyl dihydropterin + Glycolaldehyde  (cytosol)
   Genes: WP_077721079.1

63. 6-hydroxymethyl-dihydropterin pyrophosphokinase, EC 2.7.6.3
   6-hydroxymethyl dihydropterin + ATP -> 6-hydroxymethyl-dihydropterin pyrophosphate + AMP + H+  (cytosol)

64. GTP diphosphokinase, EC 2.7.6.5
   ATP + GTP -> AMP + Guanosine 3'-diphosphate 5'-triphosphate + H+  (cytosol)
   Genes: WP_077719043.1

65. Guanosine 3'-diphosphate 5'-triphosphate 3'-diphosphatase, EC 3.1.7.2
   Guanosine 3'-diphosphate 5'-triphosphate + H2O -> GTP + Diphosphate  (cytosol)

66. Hydroxyethylthiazole kinase, EC 2.7.1.50
   4-Methyl-5-(2-hydroxyethyl)-thiazole + ATP -> 4-Methyl-5-(2-phosphoethyl)-thiazole + ADP + H+  (cytosol)
   Genes: WP_077721426.1

67. Hydroxymethylpyrimidine kinase (ATP), EC 2.7.1.49
   4-Amino-5-hydroxymethyl-2-methylpyrimidine + ATP -> 4-Amino-2-methyl-5-phosphomethylpyrimidine + ADP + H+  (cytosol)
   Genes: WP_077720654.1 or WP_077721127.1

68. Phosphomethylpyrimidine kinase, EC 2.7.4.7
   4-Amino-2-methyl-5-phosphomethylpyrimidine + ATP -> 2-Methyl-4-amino-5-hydroxymethylpyrimidine diphosphate + ADP  (cytosol)
   Genes: WP_077720654.1 or WP_077721127.1

69. 2-Methyl-4-amino-5-hydroxymethylpyrimidine diphosphatase
   2-Methyl-4-amino-5-hydroxymethylpyrimidine diphosphate + H2O -> 4-Amino-2-methyl-5-phosphomethylpyrimidine + H+ + Phosphate  (cytosol)
   Genes: WP_077719815.1 or WP_077720065.1

70. Isochorismate synthase, EC 5.4.4.2
   Chorismate <-> Isochorismate  (cytosol)
   Genes: WP_077720377.1

71. 3-methyl-2-oxobutanoate hydroxymethyltransferase, EC 2.1.2.11
   3-Methyl-2-oxobutanoate + H2O + 5,10-Methylenetetrahydrofolate -> 2-Dehydropantoate + 5,6,7,8-Tetrahydrofolate  (cytosol)
   Genes: WP_077720597.1

72. 2-dehydropantoate 2-reductase, EC 1.1.1.169
   2-Dehydropantoate + H+ + NADPH -> NADP+ + (R)-Pantoate  (cytosol)
   Genes: WP_077718718.1 or WP_077721125.1

73. NAD diphosphatase, EC 3.6.1.9
   H2O + NAD+ -> AMP + 2 H+ + NMN  (cytosol)
   Genes: WP_077718541.1

74. Nicotinamide-nucleotide adenylyltransferase, EC 2.7.7.18
   ATP + H+ + NMN -> NAD+ + Diphosphate  (cytosol)
   Genes: WP_077719134.1

75. NAD kinase, EC 2.7.1.23
   ATP + NAD+ -> ADP + H+ + NADP+  (cytosol)
   Genes: WP_077720459.1

76. NAD synthase (nh3), EC 6.3.1.5
   ATP + Deamino-NAD+ + Ammonium -> AMP + H+ + NAD+ + Diphosphate  (cytosol)
   Genes: WP_077719252.1

77. Nicotinamidase, EC 3.5.1.19
   H2O + Nicotinamide -> Nicotinate + Ammonium  (cytosol)
   Genes: WP_077718587.1

78. Octanoate non-lipoylated apo domain ligase
   ATP + H+ + Octanoate (n-C8:0) -> AMP + Octanoate (protein bound) + Diphosphate  (cytosol)
   Genes: WP_077719417.1

79. Riboflavin kinase, EC 2.7.1.26
   ATP + Riboflavin -> ADP + FMN + H+  (cytosol)
   Genes: WP_077720713.1

80. FMN adenylyltransferase, EC 2.7.7.2
   ATP + FMN + H+ -> FAD + Diphosphate  (cytosol)
   Genes: WP_077720713.1

81. FMN reductase, EC 1.5.1.42
   FMN + H+ + NADH -> Reduced FMN + NAD+  (cytosol)
   Genes: WP_077718698.1 or WP_077720253.1 or WP_077720259.1

82. FMN reductase, EC 1.5.1.39
   FMN + H+ + NADPH -> Reduced FMN + NADP+  (cytosol)
   Genes: WP_077720253.1 or WP_077720259.1

83. O-succinylbenzoate-CoA synthase, EC 4.2.1.113
   2-Succinyl-6-hydroxy-2,4-cyclohexadiene-1-carboxylate -> H2O + O-Succinylbenzoate  (cytosol)
   Genes: WP_077719874.1

84. O-succinylbenzoate-CoA ligase, EC 6.2.1.26
   ATP + CoA + O-Succinylbenzoate -> AMP + Diphosphate + O-Succinylbenzoyl-CoA  (cytosol)
   Genes: WP_077721390.1

85. Naphthoate synthase, EC 4.1.3.36
   O-Succinylbenzoyl-CoA -> CoA + 1,4-Dihydroxy-2-naphthoate  (cytosol)
   Genes: WP_077720380.1

86. Tyrosine lyase, EC 4.1.99.19
   S-Adenosyl-L-methionine + NADPH + L-Tyrosine -> P-Cresol + 5'-Deoxyadenosine + Dehydroglycine + H+ + L-Methionine + NADP+  (cytosol)
   Genes: WP_077721488.1

87. Coproporphyrinogen oxidase (O2 required), EC 1.3.3.3
   Coproporphyrinogen III + 2 H+ + O2 -> 2 CO2 + 2 H2O + Protoporphyrinogen IX  (cytosol)
   Genes: WP_077719159.1 or WP_077719278.1

88. Protoporphyrinogen oxidase (aerobic), EC 1.3.3.4
   1.5 O2 + Protoporphyrinogen IX -> 3 H2O + Protoporphyrin  (cytosol)
   Genes: WP_077718594.1 or WP_077721070.1

89. Glutamate-1-semialdehyde aminotransferase, EC 5.4.3.8
   L-Glutamate 1-semialdehyde <-> 5-Amino-4-oxopentanoate  (cytosol)
   Genes: WP_077718656.1 or WP_077718970.1 or WP_077720172.1

90. Porphobilinogen synthase, EC 4.2.1.24
   2 5-Amino-4-oxopentanoate -> H+ + 2 H2O + Porphobilinogen  (cytosol)
   Genes: WP_077718969.1

91. Hydroxymethylbilane synthase, EC 4.3.1.8
   H2O + 4 Porphobilinogen -> Hydroxymethylbilane + 4 Ammonium  (cytosol)
   Genes: WP_077718967.1

92. Uroporphyrinogen-III synthase, EC 4.2.1.75
   Hydroxymethylbilane -> H2O + Uroporphyrinogen III  (cytosol)
   Genes: WP_077718968.1

93. Uroporphyrinogen decarboxylase (uroporphyrinogen III), EC 4.1.1.37
   4 H+ + Uroporphyrinogen III -> 4 CO2 + Coproporphyrinogen III  (cytosol)
   Genes: WP_077718596.1

94. Glutamyl-tRNA reductase, EC 1.2.1.70
   L-Glutamyl-tRNA(Glu) + H+ + NADPH -> L-Glutamate 1-semialdehyde + NADP+ + TRNA (Glu)  (cytosol)
   Genes: WP_077718965.1

95. Glutamyl-tRNA synthetase, EC 6.1.1.24
   ATP + L-Glutamate + TRNA (Glu) -> AMP + L-Glutamyl-tRNA(Glu) + Diphosphate  (cytosol)
   Genes: WP_077718326.1

Subsystem: Cofactor and Prosthetic Group Biosynthesis